Vitamin B6 metabolism - Jeotgalicoccus sp. ATCC 8456
KEGG pathway jea00750
Organism: Jeotgalicoccus sp. ATCC 8456 (Prokaryotes > Bacteria > Bacilli > Jeotgalicoccus)
Projected from a reference pathway through KEGG orthologs, so not all of it need apply to this organism.
Class: Metabolism > Metabolism of cofactors and vitamins

Reactions:
* Pyridoxine phosphate => Pyridoxal phosphate. Pyridoxine phosphate + Oxygen <=> Hydrogen peroxide + Pyridoxal phosphate (R00278, EC 1.4.3.5). Catalysed by pyridoxamine 5'-phosphate oxidase: JEM45_08325.
* D-Ribose 5-phosphate + D-Glyceraldehyde 3-phosphate + L-Glutamine => Pyridoxal phosphate. D-Ribose 5-phosphate + D-Glyceraldehyde 3-phosphate + L-Glutamine <=> Pyridoxal phosphate + L-Glutamate + 3 H2O + Orthophosphate (R10089, EC 4.3.3.6). Catalysed by pyridoxal 5'-phosphate synthase pdxS subunit: pdxS (JEM45_09385).
* O-Phospho-4-hydroxy-L-threonine => 4-Hydroxy-L-threonine. O-Phospho-4-hydroxy-L-threonine + H2O <=> 4-Hydroxy-L-threonine + Orthophosphate (R05086, EC 4.2.3.1). Catalysed by threonine synthase: JEM45_02685.
* Pyridoxal => Pyridoxal phosphate. ATP + Pyridoxal <=> ADP + Pyridoxal phosphate (R00174, EC 2.7.1.35). Catalysed by pyridoxine kinase: thiD (JEM45_08900).
* Pyridoxine <=> Pyridoxal. Pyridoxine + Oxygen <=> Pyridoxal + Hydrogen peroxide (R01711, EC 1.4.3.5). Catalysed by pyridoxamine 5'-phosphate oxidase: JEM45_08325.
* Pyridoxine => Pyridoxine phosphate. ATP + Pyridoxine <=> ADP + Pyridoxine phosphate (R01909, EC 2.7.1.35). Catalysed by pyridoxine kinase: thiD.
* Pyridoxamine phosphate => Pyridoxal phosphate. Pyridoxamine phosphate + H2O + Oxygen <=> Pyridoxal phosphate + Ammonia + Hydrogen peroxide (R00277, EC 1.4.3.5). Catalysed by pyridoxamine 5'-phosphate oxidase: JEM45_08325.
* Pyridoxamine <=> Pyridoxal. Pyridoxamine + H2O + Oxygen <=> Pyridoxal + Ammonia + Hydrogen peroxide (R01710, EC 1.4.3.5). Catalysed by pyridoxamine 5'-phosphate oxidase: JEM45_08325.
* Pyridoxamine => Pyridoxamine phosphate. ATP + Pyridoxamine <=> ADP + Pyridoxamine phosphate (R02493, EC 2.7.1.35). Catalysed by pyridoxine kinase: thiD.
